Purine metabolism - Streptococcus dentalis
KEGG pathway sden00230
Organism: Streptococcus dentalis (Prokaryotes > Bacteria > Bacilli > Streptococcus)
Derived from the reference map by orthology, which does not show that the pathway is active here.
Class: Metabolism > Nucleotide metabolism

[De novo purine biosynthesis, PRPP + glutamine => IMP (module M00048, complete in this genome)]
1. 5-Phospho-alpha-D-ribose 1-diphosphate + L-Glutamine => 5-Phosphoribosylamine. 5-Phosphoribosylamine + Diphosphate + L-Glutamate <=> L-Glutamine + 5-Phospho-alpha-D-ribose 1-diphosphate + H2O (R01072, EC 2.4.2.14). Catalysed by amidophosphoribosyltransferase: purF (SM121_01960).
2. 5-Phosphoribosylamine => 5'-Phosphoribosylglycinamide. ATP + 5-Phosphoribosylamine + Glycine <=> ADP + Orthophosphate + 5'-Phosphoribosylglycinamide (R04144, EC 6.3.4.13). Catalysed by phosphoribosylamine---glycine ligase: purD (SM121_01930).
3. 5'-Phosphoribosylglycinamide => 5'-Phosphoribosyl-N-formylglycinamide. 10-Formyltetrahydrofolate + 5'-Phosphoribosylglycinamide <=> Tetrahydrofolate + 5'-Phosphoribosyl-N-formylglycinamide (R04325, EC 2.1.2.2). Catalysed by phosphoribosylglycinamide formyltransferase 1: purN (SM121_01950).
4. 5'-Phosphoribosyl-N-formylglycinamide => 2-(Formamido)-N1-(5'-phosphoribosyl)acetamidine. ATP + 5'-Phosphoribosyl-N-formylglycinamide + L-Glutamine + H2O <=> ADP + Orthophosphate + 2-(Formamido)-N1-(5'-phosphoribosyl)acetamidine + L-Glutamate (R04463, EC 6.3.5.3). Catalysed by phosphoribosylformylglycinamidine synthase: SM121_01965.
5. 2-(Formamido)-N1-(5'-phosphoribosyl)acetamidine => Aminoimidazole ribotide. ATP + 2-(Formamido)-N1-(5'-phosphoribosyl)acetamidine <=> ADP + Orthophosphate + Aminoimidazole ribotide (R04208, EC 6.3.3.1). Catalysed by phosphoribosylformylglycinamidine cyclo-ligase: purM (SM121_01955).
6. Aminoimidazole ribotide => 5-Carboxyamino-1-(5-phospho-D-ribosyl)imidazole. ATP + Aminoimidazole ribotide + HCO3- <=> ADP + Orthophosphate + 5-Carboxyamino-1-(5-phospho-D-ribosyl)imidazole (R07404, EC 6.3.4.18). Catalysed by 5-(carboxyamino)imidazole ribonucleotide synthase: purK (SM121_01920).
7. 5-Carboxyamino-1-(5-phospho-D-ribosyl)imidazole <=> 1-(5-Phospho-D-ribosyl)-5-amino-4-imidazolecarboxylate (R07405, EC 5.4.99.18). Catalysed by 5-(carboxyamino)imidazole ribonucleotide mutase: purE (SM121_01925).
8. 1-(5-Phospho-D-ribosyl)-5-amino-4-imidazolecarboxylate <=> 1-(5'-Phosphoribosyl)-5-amino-4-(N-succinocarboxamide)-imidazole. ATP + 1-(5-Phospho-D-ribosyl)-5-amino-4-imidazolecarboxylate + L-Aspartate <=> ADP + Orthophosphate + 1-(5'-Phosphoribosyl)-5-amino-4-(N-succinocarboxamide)-imidazole (R04591, EC 6.3.2.6). Catalysed by phosphoribosylaminoimidazole-succinocarboxamide synthase: purC (SM121_01970).
9. 1-(5'-Phosphoribosyl)-5-amino-4-(N-succinocarboxamide)-imidazole <=> 1-(5'-Phosphoribosyl)-5-amino-4-imidazolecarboxamide. 1-(5'-Phosphoribosyl)-5-amino-4-(N-succinocarboxamide)-imidazole <=> Fumarate + 1-(5'-Phosphoribosyl)-5-amino-4-imidazolecarboxamide (R04559, EC 4.3.2.2). Catalysed by adenylosuccinate lyase: purB (SM121_01900).
10. 1-(5'-Phosphoribosyl)-5-amino-4-imidazolecarboxamide => 1-(5'-Phosphoribosyl)-5-formamido-4-imidazolecarboxamide. 10-Formyltetrahydrofolate + 1-(5'-Phosphoribosyl)-5-amino-4-imidazolecarboxamide <=> Tetrahydrofolate + 1-(5'-Phosphoribosyl)-5-formamido-4-imidazolecarboxamide (R04560, EC 2.1.2.3). Catalysed by phosphoribosylaminoimidazolecarboxamide formyltransferase / IMP cyclohydrolase: purH (SM121_01940).
11. 1-(5'-Phosphoribosyl)-5-formamido-4-imidazolecarboxamide <=> IMP. IMP + H2O <=> 1-(5'-Phosphoribosyl)-5-formamido-4-imidazolecarboxamide (R01127, EC 3.5.4.10). Catalysed by phosphoribosylaminoimidazolecarboxamide formyltransferase / IMP cyclohydrolase: purH.

[Guanine ribonucleotide biosynthesis, IMP => GDP,GTP (module M00050, partly present)]
1. IMP => Xanthosine 5'-phosphate. IMP + NAD+ + H2O <=> Xanthosine 5'-phosphate + NADH + H+ (R01130, EC 1.1.1.205). Catalysed by IMP dehydrogenase: guaB (SM121_02275).
2. Xanthosine 5'-phosphate => GMP. ATP + Xanthosine 5'-phosphate + Ammonia <=> AMP + Diphosphate + GMP (R01230, EC 6.3.5.2). Catalysed by GMP synthase (glutamine-hydrolysing): guaA (SM121_06855), SM121_07345. Alternatively: ATP + Xanthosine 5'-phosphate + L-Glutamine + H2O <=> AMP + Diphosphate + GMP + L-Glutamate (R01231, EC 6.3.5.2). Catalysed by GMP synthase (glutamine-hydrolysing): guaA, SM121_07345.
3. GMP <=> GDP. ATP + GMP <=> ADP + GDP (R00332, EC 2.7.4.8). Catalysed by guanylate kinase: gmk (SM121_09370).
4. GDP <=> GTP. Reaction R00330. No gene is listed for this step.

[Adenine ribonucleotide biosynthesis, IMP => ADP,ATP (module M00049, partly present)]
1. IMP => N6-(1,2-Dicarboxyethyl)-AMP. GTP + IMP + L-Aspartate <=> GDP + Orthophosphate + N6-(1,2-Dicarboxyethyl)-AMP (R01135, EC 6.3.4.4). Catalysed by adenylosuccinate synthase: SM121_02870.
2. N6-(1,2-Dicarboxyethyl)-AMP => AMP. N6-(1,2-Dicarboxyethyl)-AMP <=> Fumarate + AMP (R01083, EC 4.3.2.2). Catalysed by adenylosuccinate lyase: purB.
3. AMP <=> ADP. ATP + AMP <=> 2 ADP (R00127, EC 2.7.4.3). Catalysed by adenylate kinase: SM121_01390.
4. ADP <=> ATP. Reaction R00331. No gene is listed for this step.

[Further reactions]
  Adenosine => Inosine. Adenosine + H2O <=> Inosine + Ammonia (R01560, EC 3.5.4.4). Catalysed by adenosine deaminase: add (SM121_05575).
  Inosine <=> Hypoxanthine. Inosine + Orthophosphate <=> Hypoxanthine + alpha-D-Ribose 1-phosphate (R01863, EC 2.4.2.1). Catalysed by purine-nucleoside phosphorylase: SM121_07355; purine-nucleoside phosphorylase: deoD (SM121_07340).
  Guanosine <=> Guanine. Guanosine + Orthophosphate <=> Guanine + alpha-D-Ribose 1-phosphate (R02147, EC 2.4.2.1). Catalysed by purine-nucleoside phosphorylase: SM121_07355; purine-nucleoside phosphorylase: deoD.
  D-Ribose 5-phosphate => 5-Phospho-alpha-D-ribose 1-diphosphate. ATP + D-Ribose 5-phosphate <=> AMP + 5-Phospho-alpha-D-ribose 1-diphosphate (R01049, EC 2.7.6.1). Catalysed by ribose-phosphate pyrophosphokinase: SM121_02010, SM121_07110.
  1-(5'-Phosphoribosyl)-5-amino-4-imidazolecarboxamide <=> 5-Amino-4-imidazolecarboxyamide. 1-(5'-Phosphoribosyl)-5-amino-4-imidazolecarboxamide + Diphosphate <=> 5-Amino-4-imidazolecarboxyamide + 5-Phospho-alpha-D-ribose 1-diphosphate (R04378, EC 2.4.2.7). Catalysed by adenine phosphoribosyltransferase: SM121_05560.
  Hypoxanthine => IMP. IMP + Diphosphate <=> Hypoxanthine + 5-Phospho-alpha-D-ribose 1-diphosphate (R01132, EC 2.4.2.8). Catalysed by hypoxanthine phosphoribosyltransferase: hpt (SM121_02155).
  Adenine <=> Deoxyadenosine. Deoxyadenosine + Orthophosphate <=> Adenine + 2-Deoxy-D-ribose 1-phosphate (R02557, EC 2.4.2.1). Catalysed by purine-nucleoside phosphorylase: SM121_07355; purine-nucleoside phosphorylase: deoD.
  dAMP <=> dADP. ATP + dAMP <=> ADP + dADP (R01547, EC 2.7.4.3). Catalysed by adenylate kinase: SM121_01390.
  Deoxyadenosine => Deoxyinosine. Deoxyadenosine + H2O <=> Deoxyinosine + Ammonia (R02556, EC 3.5.4.4). Catalysed by adenosine deaminase: add.
  Deoxyinosine <=> Hypoxanthine. Deoxyinosine + Orthophosphate <=> Hypoxanthine + 2-Deoxy-D-ribose 1-phosphate (R02748, EC 2.4.2.1). Catalysed by purine-nucleoside phosphorylase: SM121_07355; purine-nucleoside phosphorylase: deoD.
  AMP <=> Adenine. AMP + Diphosphate <=> Adenine + 5-Phospho-alpha-D-ribose 1-diphosphate (R00190, EC 2.4.2.7). Catalysed by adenine phosphoribosyltransferase: SM121_05560.
  Adenosine <=> Adenine. Adenosine + Orthophosphate <=> Adenine + alpha-D-Ribose 1-phosphate (R01561, EC 2.4.2.1). Catalysed by purine-nucleoside phosphorylase: SM121_07355; purine-nucleoside phosphorylase: deoD.
  Xanthine => Xanthosine 5'-phosphate. Xanthosine 5'-phosphate + Diphosphate <=> Xanthine + 5-Phospho-alpha-D-ribose 1-diphosphate (R02142, EC 2.4.2.22, 2.4.2.8). Catalysed by hypoxanthine phosphoribosyltransferase: hpt; xanthine phosphoribosyltransferase: SM121_06955.
  Xanthosine <=> Xanthine. Xanthosine + Orthophosphate <=> Xanthine + alpha-D-Ribose 1-phosphate (R02297, EC 2.4.2.1). Catalysed by purine-nucleoside phosphorylase: SM121_07355; purine-nucleoside phosphorylase: deoD.
  Carbamoyl phosphate => HCO3- + Ammonia. ATP + Ammonia + HCO3- <=> ADP + Carbamoyl phosphate + H2O (R00150, EC 2.7.2.2). Catalysed by carbamate kinase: arcC (SM121_08380).
  ADP => dADP. dADP + Thioredoxin disulfide + H2O <=> Thioredoxin + ADP (R02017, EC 1.17.4.1). Catalysed by ribonucleoside-diphosphate reductase alpha chain: nrdE (SM121_08300); ribonucleoside-diphosphate reductase beta chain: nrdF (SM121_08305).
  ATP => dATP. ATP + Formate <=> dATP + CO2 + H2O (R11634, EC 1.1.98.6). Catalysed by ribonucleoside-triphosphate reductase (formate): nrdD (SM121_02640).
  GMP => IMP. IMP + Ammonia + NADP+ <=> GMP + NADPH + H+ (R01134, EC 1.7.1.7). Catalysed by GMP reductase: guaC (SM121_06960).
  Guanine => GMP. GMP + Diphosphate <=> Guanine + 5-Phospho-alpha-D-ribose 1-diphosphate (R01229, EC 2.4.2.22, 2.4.2.8). Catalysed by hypoxanthine phosphoribosyltransferase: hpt; xanthine phosphoribosyltransferase: SM121_06955.
  GDP => dGDP. dGDP + Thioredoxin disulfide + H2O <=> GDP + Thioredoxin (R02019, EC 1.17.4.1). Catalysed by ribonucleoside-diphosphate reductase alpha chain: nrdE; ribonucleoside-diphosphate reductase beta chain: nrdF.
  dGTP => dGMP. dGTP + H2O <=> dGMP + Diphosphate (R01855, EC 3.6.1.-). Catalysed by XTP/dITP diphosphohydrolase: SM121_04260.
  dGMP <=> dGDP. ATP + dGMP <=> ADP + dGDP (R02090, EC 2.7.4.8). Catalysed by guanylate kinase: gmk.
  N6-Succino-2-amino-2'-deoxyadenylate => dZMP. N6-Succino-2-amino-2'-deoxyadenylate <=> dZMP + Fumarate (R12851, EC 4.3.2.2). Catalysed by adenylosuccinate lyase: purB.
  dZMP => dZDP. dZMP + ATP <=> dZDP + ADP (R12852, EC 2.7.4.8). Catalysed by guanylate kinase: gmk.
  Deoxyguanosine <=> Guanine. Deoxyguanosine + Orthophosphate <=> Guanine + 2-Deoxy-D-ribose 1-phosphate (R01969, EC 2.4.2.1). Catalysed by purine-nucleoside phosphorylase: SM121_07355; purine-nucleoside phosphorylase: deoD.
  GTP => Guanosine 3'-diphosphate 5'-triphosphate. ATP + GTP <=> AMP + Guanosine 3'-diphosphate 5'-triphosphate (R00429, EC 2.7.6.5). Catalysed by GTP diphosphokinase / guanosine-3',5'-bis(diphosphate) 3'-diphosphatase: SM121_00855; GTP pyrophosphokinase: SM121_07100.
  Guanosine 3',5'-bis(diphosphate) <=> GDP. Guanosine 3',5'-bis(diphosphate) + H2O <=> GDP + Diphosphate (R00336, EC 3.1.7.2). Catalysed by GTP diphosphokinase / guanosine-3',5'-bis(diphosphate) 3'-diphosphatase: SM121_00855.
  GTP => dGTP. GTP + Formate <=> dGTP + CO2 + H2O (R11633, EC 1.1.98.6). Catalysed by ribonucleoside-triphosphate reductase (formate): nrdD.
  ITP => IMP. ITP + H2O <=> IMP + Diphosphate (R00720, EC 3.6.1.66). Catalysed by XTP/dITP diphosphohydrolase: SM121_04260.
  ADP-ribose => D-Ribose 5-phosphate. ADP-ribose + H2O <=> AMP + D-Ribose 5-phosphate (R01054, EC 3.6.1.13, 3.6.1.-). Catalysed by ADP-ribose diphosphatase: SM121_08565.
  alpha-D-Ribose 1-phosphate <=> D-Ribose 5-phosphate (R01057, EC 5.4.2.2, 5.4.2.7). Catalysed by phosphoglucomutase: SM121_07070; phosphopentomutase: SM121_07365.
  XTP => Xanthosine 5'-phosphate. XTP + H2O <=> Xanthosine 5'-phosphate + Diphosphate (R02720, EC 3.6.1.66). Catalysed by XTP/dITP diphosphohydrolase: SM121_04260.
  dITP => 2'-Deoxyinosine 5'-phosphate. dITP + H2O <=> 2'-Deoxyinosine 5'-phosphate + Diphosphate (R03531, EC 3.6.1.66). Catalysed by XTP/dITP diphosphohydrolase: SM121_04260.

[Modules complete in this genome]
  De novo purine biosynthesis, PRPP + glutamine => IMP (M00048)
  PRPP biosynthesis, ribose-5P => PRPP (M00005)
